Propanoate metabolism in Natronococcus occultus SP4
Subsystem of KBase model GCF_000328685.1, a genome-scale metabolic model of Natronococcus occultus SP4. It holds 5 reactions and 8 genes.
The model file names no subsystems; reactions are grouped by the subsystem or pathway that their identifiers have in BiGG, VMH, KEGG or MetaCyc, so a group may be only a fragment of its pathway.

- NAD + CoA + 3-Oxo-2-methylpropanoate ⇌ NADH + CO2 + Propionyl-CoA in the cytosol. 2-Methyl-3-oxopropanoate:NAD+ oxidoreductase (CoA-propanoylating) (EC 1.2.1.27), encoded by NATOC_RS15140.
- ATP + CoA + Propionate ⇌ ADP + Phosphate + Propionyl-CoA in the cytosol. Propanoate:CoA ligase (ADP-forming) (EC 6.2.1.13), encoded by NATOC_RS09815 and NATOC_RS02870 and acs and NATOC_RS17355 and NATOC_RS05765 and NATOC_RS07130 and acs.
- Glycerone-phosphate → Phosphate + 2-Oxopropanal in the cytosol. glycerone-phosphate phosphate-lyase (methylglyoxal-forming) (EC 4.2.3.3), encoded by NATOC_RS16735.
- PPi + Propionyladenylate → ATP + Propionate in the cytosol. ATP:propanoate adenylyltransferase (EC 6.2.1.1, 6.2.1.17), encoded by NATOC_RS09815 and NATOC_RS02870 and acs and NATOC_RS17355 and NATOC_RS05765 and NATOC_RS07130 and acs.
- CoA + Propionyladenylate → AMP + H+ + Propionyl-CoA in the cytosol. Propionyladenylate:CoA propionyltransferase (EC 6.2.1.1, 6.2.1.17), encoded by NATOC_RS09815 and NATOC_RS02870 and acs and NATOC_RS17355 and NATOC_RS05765 and NATOC_RS07130 and acs.